A KEGG organism pathway
Organism: Abyssicoccus albus (Prokaryotes > Bacteria > Bacilli > Abyssicoccus)
Projected from a reference pathway through KEGG orthologs, so not all of it need apply to this organism.

Reactions
  1D-myo-Inositol 3-phosphate => myo-Inositol. 1D-myo-Inositol 3-phosphate + H2O <=> myo-Inositol + Orthophosphate (R01187, EC 3.1.3.25). Catalysed by myo-inositol-1(or 4)-monophosphatase: BVH56_02950.
  Inositol 1-phosphate => myo-Inositol. Inositol 1-phosphate + H2O <=> myo-Inositol + Orthophosphate (R01185, EC 3.1.3.25). Catalysed by myo-inositol-1(or 4)-monophosphatase: BVH56_02950.
  Glycerone phosphate => D-Glyceraldehyde 3-phosphate. D-Glyceraldehyde 3-phosphate <=> Glycerone phosphate (R01015, EC 5.3.1.1). Catalysed by triosephosphate isomerase (TIM): BVH56_06995.
  myo-Inositol 4-phosphate => myo-Inositol. myo-Inositol 4-phosphate + H2O <=> myo-Inositol + Orthophosphate (R01186, EC 3.1.3.25). Catalysed by myo-inositol-1(or 4)-monophosphatase: BVH56_02950.

This pathway is Inositol phosphate metabolism - Abyssicoccus albus.
KEGG pathway sbac00562
Class: Metabolism > Carbohydrate metabolism
